Glycogen biosynthesis in Vibrio ishigakensis

Class: Glycan biosynthesis. Proteins placed by automatic annotation (unreviewed entries).

Member: glucose-1-phosphate adenylyltransferase (EC 2.7.7.27). Genes: glgC (JCM19231_5084, A0A0B8NSE8), glgC (JCM19231_106, A0A0B8QP07)
  alpha-D-glucose 1-phosphate + ATP + H(+) = ADP-alpha-D-glucose + diphosphate [RHEA:12120]
Member: starch synthase (EC 2.4.1.21). Genes: glgA (JCM19231_861, A0A0B8NVB2)
  [(1->4)-alpha-D-glucosyl](n) + ADP-alpha-D-glucose = [(1->4)-alpha-D-glucosyl](n+1) + ADP + H(+) [RHEA:18189]
Other members. Genes: glgB (JCM19231_2513, A0A0B8NZU5)
